Glycogen metabolism in Aliiglaciecola lipolytica E3

Class: Glycan biosynthesis. Proteins placed by automatic annotation (unreviewed entries).

Other members. Genes: GLIP_2088 (K6XSQ9)
